Urate degradation in Bradyrhizobium niftali

Class: Purine metabolism. Proteins placed by automatic annotation (unreviewed entries).

Sub-pathway: (S)-allantoin from urate
Step 3 of 3: 2-oxo-4-hydroxy-4-carboxy-5-ureidoimidazoline decarboxylase (EC 4.1.1.97); hydroxyisourate hydrolase (EC 3.5.2.17). Genes: uraD (E4K65_26690, A0A4Y9LRN9)
  5-hydroxy-2-oxo-4-ureido-2,5-dihydro-1H-imidazole-5-carboxylate + H(+) = (S)-allantoin + CO2 [RHEA:26301]
  5-hydroxyisourate + H2O = 5-hydroxy-2-oxo-4-ureido-2,5-dihydro-1H-imidazole-5-carboxylate + H(+) [RHEA:23736]
